coenzyme A biosynthesis III (archaea) in Pelvetia canaliculata
Subsystem of phaeogem Pelvetia canaliculata, a genome-scale metabolic model of Pelvetia canaliculata. It holds 3 reactions and 16 genes.

reaction | equation | compartment | EC | gene rule | PMID
P-PANTOCYSLIG-RXN: phosphopantothenate-cysteine ligase | (R)-4'-phosphopantothenate + L-cysteine + CTP → (R)-4'-phosphopantothenoyl-L-cysteine + diphosphate + CMP + H+ | cytosol | - | (P_canaliculata_contig237_11453_1) or (P_canaliculata_contig10180_268_1) or (P_canaliculata_contig121679_2842_1) | -
P-PANTOCYSDECARB-RXN: N-[(R)-4'-Phosphopantothenoyl]-L-cysteine carboxy-lyase | H+ + (R)-4'-phosphopantothenoyl-L-cysteine → 4'-phosphopantetheine + CO2 | cytosol | - | (P_canaliculata_contig815_21916_1) or (P_canaliculata_contig6877_20327_1) or (P_canaliculata_contig858_22397_1 and P_canaliculata_contig29_13193_1) or (P_canaliculata_contig10180_268_1) or (P_canaliculata_contig7753_21422_1) or (P_canaliculata_contig413_16033_1) or (P_canaliculata_contig10180_268_1 and P_canaliculata_contig121679_2842_1) or (P_canaliculata_contig10180_268_1 and P_canaliculata_contig121679_2842_1 and P_canaliculata_contig413_16033_1) or (P_canaliculata_contig8591_22414_1) or (P_canaliculata_contig858_22397_1) | -
PANTEPADENYLYLTRAN-RXN: ATP:pantetheine-4'-phosphate adenylyltransferase | H+ + 4'-phosphopantetheine + ATP → 3'-dephospho-CoA + diphosphate | cytosol | - | (P_canaliculata_contig74452_21034_1) or (P_canaliculata_contig15150_6491_1) or (P_canaliculata_contig3219_14051_1) or (P_canaliculata_contig35_14714_1) or (P_canaliculata_contig152843_6643_1) or (P_canaliculata_contig170890_8633_1) | -